Pyridoxine 5'-phosphate biosynthesis in Urocynchramus pylzowi

Class: Cofactor biosynthesis. Proteins placed by automatic annotation (unreviewed entries).

Sub-pathway: pyridoxine 5'-phosphate from D-erythrose 4-phosphate
Step 3 of 5: phosphoserine transaminase (EC 2.6.1.52). Genes: Psat1 (UROPYL_R01375, A0A7K5SJY4)
  O-phospho-L-serine + 2-oxoglutarate = 3-phosphooxypyruvate + L-glutamate [RHEA:14329]
